IGF2BP1: predicted functional interactions
Reactome functional interaction network. Organism: Homo sapiens.

- IGF2BP1 has a predicted functional interaction (classifier score) with AGO2 (0.91), ATXN2 (0.89), CLN5 (0.90), DDX3X (0.92), DDX6 (0.89), FMR1 (0.93), GSK3B (0.92), HNRNPA1 (0.90), HNRNPA2B1 (0.90), HNRNPD (0.91), IGF2BP2 (0.99), IGF2BP3 (0.99), LARP4B (0.89), LIN28A (0.91), LSM14A (0.89), LSM14B (0.89), MSI2 (0.91), PABPC1 (0.90), PUM1 (0.89), SAMD4B (0.89), SERBP1 (0.92), SOX2 (0.89), SYNCRIP (0.91), XPO1 (0.92), ZFP36 (0.89).